Organism: Desulfurobacterium indicum. Proteins placed by automatic annotation (unreviewed entries).

Other members. Genes: efp (BLW93_00440, A0A1R1MNN0)

Pathway: polypeptide chain elongation (protein biosynthesis) in Desulfurobacterium indicum.
